Lipoprotein biosynthesis (signal peptide cleavage) in Nocardioides daedukensis

Class: Protein modification. Proteins placed by automatic annotation (unreviewed entries).

Other members. Genes: lspA (BJ980_000884, A0A7Y9RYV5)
